L-arginine biosynthesis I (via L-ornithine)

Organism: Chromochloris zofingiensis
Source: CzofingiensisCyc enzyme list, placed on PMN pathways by enzyme name (computationally predicted pathway/genome database)

Identifier: ARGSYN-PWY
Pathway class: L-arginine Biosynthesis
Sub-pathways: L-ornithine biosynthesis I
Linked pathways: L-glutamate -> L-glutamate Biosynthesis; L-aspartate -> L-aspartate biosynthesis
Evidence in the reference record: computational

Summary (from the reference record of this pathway):
In bacteria, fungi and plants, arginine is synthesized from ornithine. Ornithine can be formed either from the liner pathway (depicted here), or from the cyclic pathway (arginine biosynthesis II (acetyl cycle)). In the linear pathway, acetylornithine deacetylase (NAOD) is required for releasing ornithine from acetylornithine. NAOD activity has not been reported in plants. In the cyclic pathway, acetylornithine:N-acetylglutamate actyltransferase is required for releasing ornithine from acetylornithine. Arabidopsis homologs have been identified for catalyzing each of the steps in arginine biosynthesis. Yet, none has been demonstrated with enzyme activity experimentally.

Reaction steps:
1. 2 ATP + L-glutamine + hydrogen carbonate + H2O => L-glutamate + carbamoyl phosphate + 2 ADP + phosphate + 2 H+ (EC 6.3.5.5; CARBPSYN-RXN)
   enzyme: carbamoyl phosphate synthetase, encoded by Cz09g15100, Cz14g20250
[L-ornithine biosynthesis I]
2. acetyl-CoA + L-glutamate => N-acetyl-L-glutamate + coenzyme A + H+ (EC 2.3.1.1; N-ACETYLTRANSFER-RXN)
   enzyme: N-acetylglutamate synthase, encoded by Cz09g10090, Cz13g15230
3. N-acetyl-L-glutamate + ATP => N-acetylglutamyl-phosphate + ADP (EC 2.7.2.8; ACETYLGLUTKIN-RXN)
   enzyme: acetylglutamate kinase, encoded by Cz07g01130
4. H+ + N-acetylglutamyl-phosphate + NADPH => N-acetyl-L-glutamate 5-semialdehyde + NADP+ + phosphate (EC 1.2.1.38; N-ACETYLGLUTPREDUCT-RXN)
   enzyme: N-acetylglutamylphosphate reductase, encoded by Cz04g23060, Cz04g23070
5. L-glutamate + N-acetyl-L-glutamate 5-semialdehyde <=> N-acetyl-L-ornithine + 2-oxoglutarate (EC 2.6.1.11; ACETYLORNTRANSAM-RXN)
   enzyme: N-acetylornithine aminotransferase, encoded by Cz04g04150
6. N-acetyl-L-ornithine + H2O => L-ornithine + acetate (EC 3.5.1.16; ACETYLORNDEACET-RXN)
   enzyme: acetylornithine deacetylase, encoded by Cz01g34070
7. L-ornithine + carbamoyl phosphate <=> H+ + L-citrulline + phosphate (EC 2.1.3.3; ORNCARBAMTRANSFER-RXN)
   enzyme: ornithine carbamoyltransferase, encoded by Cz07g25030, Cz10g20020
   follows step 1
8. L-aspartate + L-citrulline + ATP => H+ + L-arginino-succinate + diphosphate + AMP (EC 6.3.4.5; ARGSUCCINSYN-RXN)
   enzyme: argininosuccinate synthase, encoded by Cz18g04260
9. L-arginino-succinate => L-arginine + fumarate (EC 4.3.2.1; ARGSUCCINLYA-RXN)
   enzyme: argininosuccinate lyase, encoded by Cz15g07080

Genes (13): Cz09g15100, Cz14g20250, Cz09g10090, Cz13g15230, Cz07g01130, Cz04g23060, Cz04g23070, Cz04g04150, Cz01g34070, Cz07g25030, Cz10g20020, Cz18g04260, Cz15g07080
